Na+-translocating NADH dehydrogenase in Comamonas thiooxydans CNB-1

Genome GCF_000093145.3 (Betaproteobacteria); 1 of 7 orthologous groups present.

- NqrF, Na+-transporting NADH:ubiquinone oxidoreductase, subunit NqrF (COG2871; EC 7.2.1.1): CTCNB1_RS16225 (WP_012839082.1, 357 aa)
Not found in this genome: NqrA (COG1726), NqrB (COG1805), NqrC (COG2869), NqrD (COG1347), NqrE (COG2209), NqrM (COG2991)
